Lipoprotein biosynthesis (diacylglyceryl transfer) in Geomonas terrae

Class: Protein modification. Proteins placed by automatic annotation (unreviewed entries).

Member: phosphatidylglycerol--prolipoprotein diacylglyceryl transferase (EC 2.5.1.145). Genes: lgt (E4633_10520, A0A4S1CHV8)
  L-cysteinyl-[prolipoprotein] + a 1,2-diacyl-sn-glycero-3-phospho-(1'-sn-glycerol) = an S-1,2-diacyl-sn-glyceryl-L-cysteinyl-[prolipoprotein] + sn-glycerol 1-phosphate + H(+) [RHEA:56712]
